Cobalamine/B12 biosynthesis in Paroceanicella profunda D4M1

Genome GCF_005887635.2 (Alphaproteobacteria); 21 of 24 orthologous groups present.

- CysG, Uroporphyrinogen-III C-methyltransferase (COG0007; EC 2.1.1.107): FDP22_RS00720 (WP_138577240.1, 286 aa)
  uroporphyrinogen III + 2 S-adenosyl-L-methionine = precorrin-2 + 2 S-adenosyl-L-homocysteine + H(+)
- CobF, Precorrin-2 methylase (COG2243; EC 2.1.1.130): FDP22_RS15345 (WP_138574970.1, 235 aa)
  precorrin-2 + S-adenosyl-L-methionine = precorrin-3A + S-adenosyl-L-homocysteine + H(+)
- CobJ, Precorrin-3B methylase (COG1010; EC 2.1.1.131): FDP22_RS15340 (WP_138574968.1, 634 aa)
  precorrin-3B + S-adenosyl-L-methionine = precorrin-4 + S-adenosyl-L-homocysteine + 3 H(+)
- CobM, Precorrin-4 methylase (COG2875; EC 2.1.1.133;EC 2.1.1.271): FDP22_RS15335 (WP_138574966.1, 263 aa)
  precorrin-4 + S-adenosyl-L-methionine = precorrin-5 + S-adenosyl-L-homocysteine; Co-precorrin-4 + S-adenosyl-L-methionine = Co-precorrin-5A + S-adenosyl-L-homocysteine + H(+)
- CobK, Precorrin-6x reductase (COG2099; EC 1.3.1.54): FDP22_RS00710 (WP_138577244.1, 243 aa), FDP22_RS12915 (WP_138574221.1, 257 aa)
  precorrin-6B + NADP(+) = precorrin-6A + NADPH + 2 H(+)
- CobL, Precorrin-6B methylase 1 (COG2241; EC 2.1.1.132): FDP22_RS15350 (WP_138574972.1, 398 aa)
  precorrin-6B + 2 S-adenosyl-L-methionine = precorrin-8X + 2 S-adenosyl-L-homocysteine + CO2 + 3 H(+)
- CobL, Precorrin-6B methylase 2 (COG2242; EC 2.1.1.132): FDP22_RS15350 (WP_138574972.1, 398 aa)
  precorrin-6B + 2 S-adenosyl-L-methionine = precorrin-8X + 2 S-adenosyl-L-homocysteine + CO2 + 3 H(+)
- CobH, Precorrin-8X methylmutase CbiC/CobH (COG2082; EC 5.4.99.61): FDP22_RS15355 (WP_205910901.1, 211 aa)
  precorrin-8X + 3 H(+) = hydrogenobyrinate
- CobB, Cobyrinic acid a,c-diamide synthase (COG1797; EC 6.3.5.9;EC6.3.5.11): FDP22_RS00725 (WP_138577238.1, 435 aa)
  hydrogenobyrinate + 2 L-glutamine + 2 ATP + 2 H2O = hydrogenobyrinate a,c-diamide + 2 L-glutamate + 2 ADP + 2 phosphate + 2 H(+); cob(II)yrinate + 2 L-glutamine + 2 ATP + 2 H2O = cob(II)yrinate a,c diamide + 2 L-glutamate + 2 ADP + 2 phosphate + 2 H(+)
- CobN, Cobalamin biosynthesis protein CobN, Mg-chelatase (COG1429; EC 6.6.1.2): FDP22_RS04765 (WP_138575550.1, 1228 aa)
  hydrogenobyrinate a,c-diamide + Co(2+) + ATP + H2O = cob(II)yrinate a,c diamide + ADP + phosphate + 5 H(+)
- CobT2, Cobalamin biosynthesis cobaltochelatase CobT subunit (COG4547; EC 6.6.1.2): FDP22_RS05950 (WP_138575769.1, 630 aa)
  hydrogenobyrinate a,c-diamide + Co(2+) + ATP + H2O = cob(II)yrinate a,c diamide + ADP + phosphate + 5 H(+)
- BtuR, ATP:corrinoid adenosyltransferase (COG2109; EC 2.5.1.17): FDP22_RS04780 (WP_138575553.1, 202 aa)
  (1) 2 cob(II)alamin + reduced [electron-transfer flavoprotein] + 2 ATP = 2 adenosylcob(III)alamin + 2 triphosphate + oxidized [electron-transfer flavoprotein] + 3 H(+). (2) 2 cob(II)yrinate a,c diamide + reduced [electron-transfer flavoprotein] + 2 ATP = 2 adenosylcob(III)yrinate a,c-diamide + 2 triphosphate + oxidized [electron-transfer flavoprotein] + 3 H(+)
- PduO, Cob(II)alamin adenosyltransferase (COG2096; EC 2.5.1.17): FDP22_RS10675 (WP_138572791.1, 190 aa)
  (1) 2 cob(II)alamin + reduced [electron-transfer flavoprotein] + 2 ATP = 2 adenosylcob(III)alamin + 2 triphosphate + oxidized [electron-transfer flavoprotein] + 3 H(+). (2) 2 cob(II)yrinate a,c diamide + reduced [electron-transfer flavoprotein] + 2 ATP = 2 adenosylcob(III)yrinate a,c-diamide + 2 triphosphate + oxidized [electron-transfer flavoprotein] + 3 H(+)
- CobQ, Cobyric acid synthase (COG1492; EC 6.3.5.10): FDP22_RS09635 (WP_138571937.1, 481 aa)
  adenosylcob(III)yrinate a,c-diamide + 4 L-glutamine + 4 ATP + 4 H2O = adenosylcob(III)yrate + 4 L-glutamate + 4 ADP + 4 phosphate + 4 H(+)
- CbiB, Cobalamin biosynthesis protein CobD/CbiB (COG1270; EC 6.3.1.10): FDP22_RS09645 (WP_138571935.1, 305 aa)
  (1) (R)-1-aminopropan-2-yl phosphate + adenosylcob(III)yrate + ATP = adenosylcob(III)inamide phosphate + ADP + phosphate + H(+). (2) (R)-1-aminopropan-2-ol + adenosylcob(III)yrate + ATP = adenosylcob(III)inamide + ADP + phosphate + H(+)
- CobU, Adenosyl cobinamide kinase/adenosyl cobinamide phosphate guanylyltransferase (COG2087; EC 2.7.7.62;EC 2.7.1.156): FDP22_RS07325 (WP_239031893.1, 150 aa)
  adenosylcob(III)inamide phosphate + GTP + H(+) = adenosylcob(III)inamide-GDP + diphosphate; (1) adenosylcob(III)inamide + GTP = adenosylcob(III)inamide phosphate + GDP + H(+). (2) adenosylcob(III)inamide + ATP = adenosylcob(III)inamide phosphate + ADP + H(+)
- CobS, Cobalamin synthase CobS (adenosylcobinamide-GDP ribazoletransferase) (COG0368; EC 2.7.8.26): FDP22_RS02270 (WP_239031913.1, 247 aa)
  (1) alpha-ribazole + adenosylcob(III)inamide-GDP = adenosylcob(III)alamin + GMP + H(+). (2) alpha-ribazole 5'-phosphate + adenosylcob(III)inamide-GDP = adenosylcob(III)alamin 5'-phosphate + GMP + H(+)
- SirB, Sirohydrochlorin ferrochelatase (COG2138; EC 4.99.1.3): FDP22_RS15360 (WP_138574974.1, 415 aa)
  (1) Co-sirohydrochlorin + 2 H(+) = sirohydrochlorin + Co(2+). (2) Co-precorrin-2 + 3 H(+) = precorrin-2 + Co(2+)
- CbiG, Cobalt-precorrin 5A hydrolase (COG2073; EC 3.7.1.12): FDP22_RS15340 (WP_138574968.1, 634 aa)
  Co-precorrin-5A + H2O = Co-precorrin-5B + acetaldehyde + H(+)
- CbiD, Cobalt-precorrin-5B methyltransferase (COG1903; EC 2.1.1.195): FDP22_RS00715 (WP_138577242.1, 344 aa)
  Co-precorrin-5B + S-adenosyl-L-methionine = Co-precorrin-6A + S-adenosyl-L-homocysteine
- CobT, NaMN:DMB phosphoribosyltransferase (COG2038; EC 2.4.2.21): FDP22_RS02265 (WP_138576588.1, 336 aa)
  5,6-dimethylbenzimidazole + nicotinate beta-D-ribonucleotide = alpha-ribazole 5'-phosphate + nicotinate + H(+)
Not found in this genome: CobY (COG2266), CbiK (COG4822), CbiZ (COG1865)
